Pentose and glucuronate interconversion in Pararhizobium antarcticum

Class: Carbohydrate metabolism. Proteins placed by automatic annotation (unreviewed entries).

Member: glucuronate isomerase (EC 5.3.1.12). Genes: AX760_24270 (A0A657LKE5), AX760_24265 (A0A657LLX2)
  D-glucuronate = D-fructuronate [RHEA:13049]
Member: mannonate dehydratase (EC 4.2.1.8). Genes: uxuA (AX760_06995, A0A657LLB2), uxuA (AX760_16180, A0A657LSY7)
  D-mannonate = 2-dehydro-3-deoxy-D-gluconate + H2O [RHEA:20097]
